Methionine Metabolism in Caloramator australicus RC3
Subsystem of EMBL GEMs Caloramator australicus RC3, a genome-scale metabolic model of Caloramator australicus RC3. It holds 4 reactions and 3 genes.
The model file names no subsystems; reactions are grouped by the subsystem or pathway that their identifiers have in BiGG, VMH, KEGG or MetaCyc, so a group may be only a fragment of its pathway.

1. Methionine synthase, EC 2.1.1.13
   5-Methyltetrahydrofolate + L-Homocysteine => H+ + L-Methionine + 5,6,7,8-Tetrahydrofolate  (cytosol)
   Genes: WP_008909898.1

2. Methionine adenosyltransferase, EC 2.5.1.6
   ATP + H2O + L-Methionine => S-Adenosyl-L-methionine + Phosphate + Diphosphate  (cytosol)
   Genes: WP_008907752.1

3. Cytosine 5 methyltransferase, EC 2.1.1.37
   S-Adenosyl-L-methionine + Cytosine <=> S-Adenosyl-L-homocysteine + H+ + 5-Methylcytosine  (cytosol)

4. S-adenosylhomocysteine nucleosidase, EC 3.2.2.9
   S-Adenosyl-L-homocysteine + H2O => Adenine + S-Ribosyl-L-homocysteine  (cytosol)
   Genes: WP_008908662.1